A KEGG organism pathway
Organism: Solanum tuberosum (potato) (Eukaryotes > Plants > Eudicots > Nightshade family)
Genes are placed on KEGG's reference pathway by orthology. The organism may not use every step.

Reaction sequence 1
Step 1: D-Fructose 6-phosphate => D-Mannose 6-phosphate. D-Mannose 6-phosphate <=> D-Fructose 6-phosphate (R00772, EC 5.3.1.8). Catalysed by mannose-6-phosphate isomerase: 102580489, 102590805, 102602821.
Step 2: D-Mannose 6-phosphate <=> D-Mannose 1-phosphate (R01818, EC 5.4.2.8). Catalysed by phosphomannomutase: 102589310, 102595382, 102602954.
Step 3: D-Mannose 1-phosphate => GDP-mannose. GTP + D-Mannose 1-phosphate <=> Diphosphate + GDP-mannose (R00885, EC 2.7.7.13). Catalysed by mannose-1-phosphate guanylyltransferase: GMP (102577820), 102580946, 102593613, 102594281.
Step 4: GDP-mannose <=> GDP-L-galactose (R00889, EC 5.1.3.18). Catalysed by GDP-D-mannose 3', 5'-epimerase: 102582256, 102577923.
Step 5: GDP-L-galactose => beta-L-Galactose 1-phosphate. GDP-L-galactose + D-Mannose 1-phosphate <=> beta-L-Galactose 1-phosphate + GDP-mannose (R07678, EC 2.7.7.69). Catalysed by GDP-L-galactose phosphorylase: 102596542, 102593176.
Step 6: beta-L-Galactose 1-phosphate => L-Galactose. beta-L-Galactose 1-phosphate + H2O <=> L-Galactose + Orthophosphate (R07674, EC 3.1.3.93). Catalysed by inositol-phosphate phosphatase / L-galactose 1-phosphate phosphatase: 102601018, 102594242, 102601710; inositol-phosphate phosphatase / L-galactose 1-phosphate phosphatase / histidinol-phosphatase: 102589172, 107060700.
Step 7: L-Galactose => L-Galactono-1,4-lactone. L-Galactose + NAD+ <=> L-Galactono-1,4-lactone + NADH + H+ (R07675, EC 1.1.1.316). Catalysed by L-galactose dehydrogenase: 102599558.
Step 8: L-Galactono-1,4-lactone => Ascorbate. L-Galactono-1,4-lactone + 2 Ferricytochrome c <=> Ascorbate + 2 Ferrocytochrome c + 2 H+ (R00640, EC 1.3.2.3). Catalysed by L-galactono-1,4-lactone dehydrogenase: GLDH (102577860).

Reaction sequence 2
Step 1: myo-Inositol => D-Glucuronate. myo-Inositol + Oxygen <=> D-Glucuronate + H2O (R01184, EC 1.13.99.1). Catalysed by inositol oxygenase: 102590109, 102581550, 102582224, 102581516.
Step 2: D-Glucuronate <=> D-Glucuronate 1-phosphate. ATP + D-Glucuronate <=> ADP + D-Glucuronate 1-phosphate (R01476, EC 2.7.1.43). Catalysed by glucuronokinase: 102583118.
Step 3: D-Glucuronate 1-phosphate => UDP-glucuronate. UTP + D-Glucuronate 1-phosphate <=> Diphosphate + UDP-glucuronate (R01381, EC 2.7.7.64). Catalysed by UDP-sugar pyrophosphorylase: 102596087.

Reaction sequence 3
Step 1: UDP-glucose => UDP-glucuronate. UDP-glucose + H2O + 2 NAD+ <=> UDP-glucuronate + 2 NADH + 2 H+ (R00286, EC 1.1.1.22). Catalysed by UDPglucose 6-dehydrogenase: 102604264, 102598804, 102579334, 102590919.
Step 2: UDP-glucuronate <=> UDP-D-galacturonate (R01385, EC 5.1.3.6). Catalysed by UDP-glucuronate 4-epimerase: 102586200, 102583053, 102582871, 102581178, 102581503, 102591087, 102603120, 102587896, 102600578, 102582872.

Further reactions
- D-Glucuronate <=> L-Gulonate. L-Gulonate + NADP+ <=> D-Glucuronate + NADPH + H+ (R01481, EC 1.1.1.2). Catalysed by alcohol dehydrogenase (NADP+): 102593301, 102593628, 102593411.
- L-Gulono-1,4-lactone => L-xylo-Hexulonolactone. L-Gulono-1,4-lactone + Oxygen <=> L-xylo-Hexulonolactone + Hydrogen peroxide (R03184, EC 1.1.3.8). Catalysed by L-gulonolactone oxidase: 102586137, 102587810, 102582456, 102603855, 102585226.
- D-Glucuronolactone <=> D-Glucarate. D-Glucuronolactone + NAD+ + 2 H2O <=> D-Glucarate + NADH + H+ (R02957, EC 1.2.1.3). Catalysed by aldehyde dehydrogenase (NAD+): 102591315, 102591095, 102587253, 102601322, 102588058, 102597448, 102596127, 102600419; aldehyde dehydrogenase family 7 member A1: 102598345.
- 2,5-Dioxopentanoate <=> 2-Oxoglutarate. 2,5-Dioxopentanoate + NADP+ + H2O <=> 2-Oxoglutarate + NADPH + H+ (R00264, EC 1.2.1.3). Catalysed by aldehyde dehydrogenase (NAD+): 102591315, 102591095, 102587253, 102601322, 102588058, 102597448, 102596127, 102600419.
- Ascorbate => Dehydroascorbate. Oxygen + 2 Ascorbate <=> 2 Dehydroascorbate + 2 H2O (R00068, EC 1.10.3.3). Catalysed by L-ascorbate oxidase: 102593165, 102583165, 102600371, 102589681, 102598499, 102596414, 102590477, 102586624.
- Dehydroascorbate <=> Ascorbate. Dehydroascorbate + 2 Glutathione <=> Glutathione disulfide + Ascorbate (R01108, EC 1.8.5.1). Catalysed by glutathione dehydrogenase/transferase: DHAR (102577622), DHAR2 (102577766), 102598042.
- Monodehydroascorbate => Ascorbate. NAD+ + 2 Ascorbate <=> NADH + 2 Monodehydroascorbate + H+ (R00095, EC 1.6.5.4). Catalysed by monodehydroascorbate reductase (NADH): 102586212, 102583368, 102595145.
- Ascorbate => Dehydroascorbate. Ascorbate + 2 Ferricytochrome c <=> Dehydroascorbate + 2 Ferrocytochrome c + 2 H+ (R07679, EC 1.3.2.3). Catalysed by L-galactono-1,4-lactone dehydrogenase: GLDH.
- Ascorbate => Monodehydroascorbate. 2 Ascorbate + Hydrogen peroxide <=> 2 Monodehydroascorbate + 2 H2O (R09540, EC 1.11.1.11). Catalysed by L-ascorbate peroxidase: 102579602, APX (102586145), 102597684, 102595667, 102591426, APX (102597356), APx (102586473), 102578720, 102597359.
- GDP-mannose <=> GDP-L-gulose (R07672, EC 5.1.3.18). Catalysed by GDP-D-mannose 3', 5'-epimerase: 102582256, 102577923.
- GDP-L-gulose <=> GDP-L-galactose (R07673, EC 5.1.3.-). Catalysed by GDP-D-mannose 3', 5'-epimerase: 102582256, 102577923.
- L-Galactonate <=> D-Galacturonate. L-Galactonate + NADP+ <=> D-Galacturonate + NADPH + H+ (R07676, EC 1.1.1.365). Catalysed by D-galacturonate reductase: 102586306.

This pathway is Ascorbate and aldarate metabolism - Solanum tuberosum (potato).
KEGG pathway sot00053
Class: Metabolism > Carbohydrate metabolism

Modules complete in this genome
- Ascorbate biosynthesis, plants, fructose-6P => ascorbate (M00114)
- UDP-GlcA/GalA biosynthesis, UDP-Glc => UDP-GlcA => UDP-GalA (M00999)
- UDP-GlcA biosynthesis, myo-inositol => GlcA => UDP-GlcA (M00994)
